C5-Branched dibasic acid metabolism - Burkholderia ubonensis
KEGG pathway bub00660
Organism: Burkholderia ubonensis (Prokaryotes > Bacteria > Betaproteobacteria > Burkholderia)
Genes are placed on KEGG's reference pathway by orthology. The organism may not use every step.
Class: Metabolism > Carbohydrate metabolism

## Isoleucine biosynthesis, pyruvate => 2-oxobutanoate (module M00535, partly present)
1. Pyruvate => (R)-2-Methylmalate. Reaction R07399. No gene is listed for this step.
2. (R)-2-Methylmalate <=> 2-Methylmaleate. (R)-2-Methylmalate <=> 2-Methylmaleate + H2O (R03896, EC 4.2.1.35). Catalysed by 3-isopropylmalate/(R)-2-methylmalate dehydratase large subunit: leuC (BW23_4712); 3-isopropylmalate/(R)-2-methylmalate dehydratase small subunit: leuD (BW23_4713).
3. 2-Methylmaleate <=> D-erythro-3-Methylmalate. 2-Methylmaleate + H2O <=> D-erythro-3-Methylmalate (R03898, EC 4.2.1.35). Catalysed by 3-isopropylmalate/(R)-2-methylmalate dehydratase large subunit: leuC; 3-isopropylmalate/(R)-2-methylmalate dehydratase small subunit: leuD.
4. D-erythro-3-Methylmalate <=> 2-Oxobutanoate. 2-Oxobutanoate + CO2 + NADH + H+ <=> D-erythro-3-Methylmalate + NAD+ (R00994, EC 1.1.1.85). Catalysed by 3-isopropylmalate dehydrogenase: leuB (BW23_4714).

## Further reactions
- Pyruvate => Parapyruvate. Parapyruvate <=> 2 Pyruvate (R00008, EC 4.1.3.17). Catalysed by 4-hydroxy-4-methyl-2-oxoglutarate aldolase: ligK (BW23_4782).
- Pyruvate => (S)-2-Acetolactate. (S)-2-Acetolactate + CO2 <=> 2 Pyruvate (R00226, EC 2.2.1.6). Catalysed by acetolactate synthase I/II/III large subunit: BW23_1574, ilvB (BW23_2597), BW23_4540, BW23_5499; acetolactate synthase I/III small subunit: ilvN (BW23_2598).
- Itaconate <=> Itaconyl-CoA. ATP + Itaconate + CoA <=> ADP + Orthophosphate + Itaconyl-CoA (R02404, EC 6.2.1.5). Catalysed by succinyl-CoA synthetase alpha subunit: sucD (BW23_2249); succinyl-CoA synthetase beta subunit: sucC (BW23_2248).
- Itaconyl-CoA <=> Itaconate. Succinyl-CoA + Itaconate <=> Succinate + Itaconyl-CoA (R02407, EC 2.8.3.-). Catalysed by itaconate CoA-transferase: BW23_6275.
- (S)-2-Methylmalate <=> (3S)-Citramalyl-CoA. Succinyl-CoA + (S)-2-Methylmalate <=> Succinate + (3S)-Citramalyl-CoA (R03154, EC 2.8.3.22). Catalysed by itaconate CoA-transferase: BW23_6275.

## Compounds on the reference map, across all species
Pyruvate; Acetyl-CoA; L-Glutamate; 2-Oxoglutarate; Acetate; Glyoxylate; Propanoyl-CoA; 2-Oxobutanoate; cis-Aconitate; Itaconate; Itaconyl-CoA; 4-Methylene-L-glutamate; (R)-Acetoin; (3S)-Citramalyl-CoA; 4-Methylene-L-glutamine; Mesaconate; 2-Methylmaleate; trans-Aconitate; (R)-2-Methylmalate; (S)-2-Methylmalate; 2-Hydroxyglutarate; Propanoyl phosphate; L-threo-3-Methylaspartate; (S)-2-Acetolactate; L-erythro-3-Methylmalyl-CoA; 2-Methylfumaryl-CoA; L-threo-3-Methylmalate; Methyloxaloacetate; D-threo-3-Methylmalate; D-erythro-3-Methylmalate; Parapyruvate; 4-Hydroxy-4-methylglutamate; 4-Methylene-2-oxoglutarate; 4-Methyl-L-glutamate; 2-Hydroxyparaconate

## Related pathways
- Glycolysis / Gluconeogenesis; Citrate cycle (TCA cycle); Alanine, aspartate and glutamate metabolism; Valine, leucine and isoleucine biosynthesis; Pyruvate metabolism; Propanoate metabolism; Nicotinate and nicotinamide metabolism
